MapMan bin: Protein homeostasis > protein quality control > ribosome-associated chaperone activities > co-chaperone (ZRF)
Species: Physcomitrium patens
Database: MapMan bin assignment (PLAZA 5.0)
Identifier: 19.1.2.3
Parent bin: Protein homeostasis > protein quality control > ribosome-associated chaperone activities

Genes assigned to this bin (3):
- LOC112291471 (uncharacterized LOC112291471)
- LOC112289656 (uncharacterized LOC112289656)
- LOC112294666 (uncharacterized LOC112294666)
